# Mycobacteroides chelonae ATCC 35752

Carbohydrate-active enzymes of this genome, by CAZy family (locus or protein name [GenBank protein]).
Taxonomy ID: 1774
Lineage: cellular organisms; Bacteria; Bacillati; Actinomycetota; Actinomycetes; Mycobacteriales; Mycobacteriaceae; Mycobacteroides
Glycoside Hydrolases (GH) in 26 proteins; GlycosylTransferases (GT) in 49 proteins; Carbohydrate Esterases (CE) in 16 proteins; Carbohydrate-Binding Modules (CBM) in 5 proteins

GH1
  GR01_15295 [AKC39640.1]
GH3
  GR01_21880 [AKC40694.1]
GH5
  GR01_23470 [AKC40943.1]
GH6
  GR01_23340 [AKC40929.1]
GH13
  GR01_06855 [AKC41202.1]
  GR01_08065 [AKC38518.1]
GH15
  GR01_02705 [AKC41065.1]
  GR01_08460 [AKC38586.1]
GH16
  GR01_08995 [AKC38678.1]
  GR01_23125 [AKC40892.1]
GH37
  GR01_16710 (TreA) [AKC39863.1]
GH38
  GR01_20825 [AKC40530.1]
GH57
  GR01_16100 [AKC39772.1]
GH63
  GR01_23610 [AKC40962.1]
GH76
  GR01_21005 [AKC40557.1]
GH183
  GR01_16745 [AKC39868.1]
  GR01_01640 [AKC41043.1]
GHnc
  GR01_05305 [AKC41150.1]
  GR01_08220 [AKC38543.1]
  GR01_20075 [AKC40407.1]
  GR01_06270 [AKC38261.1]
  GR01_07085 [AKC38385.1]
  GR01_23360 [AKC40932.1]
  GR01_23450 [AKC41744.1]
GT1
  GR01_22915 [AKC40860.1]
  GR01_14590 [AKC39535.1]
  GR01_13455 [AKC39362.1]
  GR01_20240 [AKC40433.1]
  GR01_22920 [AKC40861.1]
  GR01_20200 [AKC40427.1]
  GR01_20215 [AKC40429.1]
GT2
  GR01_17575 [AKC41553.1]
  GR01_18705 [AKC41585.1]
  GR01_10570 [AKC38916.1]
  GR01_02325 [AKC37635.1]
  GR01_01005 [AKC37424.1]
  GR01_00845 [AKC37398.1]
  GR01_04105 [AKC41116.1]
GT4
  GR01_16105 [AKC39773.1]
  GR01_13655 [AKC39394.1]
  GR01_19315 [AKC40291.1]
  GR01_04535 [AKC37985.1]
  GR01_12255 [AKC41378.1]
  GR01_12235 [AKC39169.1]
  GR01_21955 [AKC41695.1]
  GR01_04515 [AKC37981.1]
  GR01_04540 [AKC41129.1]
  GR01_09755 [AKC38789.1]
  GR01_06210 [AKC41182.1]
  GR01_19970 [AKC40391.1]
  GR01_10450 [AKC38898.1]
GT20
  GR01_20390 [AKC40457.1]
GT28
  GR01_09905 [AKC38813.1]
GT35
  GR01_09055 [AKC38686.1]
  GR01_06860 [AKC38352.1]
GT39
  GR01_05085 [AKC38068.1]
GT51
  GR01_23515 [AKC40950.1]
  GR01_02005 [AKC37582.1]
GT53
  GR01_00935 [AKC37412.1]
  GR01_00930 [AKC37411.1]
  GR01_00945 [AKC37414.1]
GT81
  GR01_06190 [AKC41181.1]
GT85
  GR01_00950 [AKC37415.1]
GT87
  GR01_01335 [AKC37473.1]
  GR01_00470 [AKC37337.1]
  GR01_09800 [AKC38794.1]
GT89
  GR01_00860 [AKC41021.1]
GT119
  GR01_09900 [AKC38812.1]
  GR01_00195 [AKC37296.1]
GTnc
  GR01_07370 [AKC38433.1]
  GR01_19115 [AKC41598.1]
GTnc+GT4
  GR01_12245 [AKC41377.1]
CE1
  GR01_00865 [AKC37401.1]
  GR01_00875 [AKC37403.1]
  GR01_16185 [AKC39782.1]
  GR01_00870 [AKC37402.1]
CE4
  GR01_13950 [AKC41434.1]
  GR01_05700 [AKC38172.1]
CE5
  GR01_18375 [AKC40139.1]
  GR01_18600 [AKC40177.1]
  GR01_18385 [AKC41578.1]
  GR01_21610 [AKC40648.1]
  GR01_15665 [AKC39700.1]
  GR01_18390 [AKC40141.1]
CE9
  GR01_01720 (fragment) [AKC37535.1]
CE14
  GR01_05545 [AKC38143.1]
  GR01_06050 [AKC38227.1]
  GR01_19755 [AKC40355.1]
CBM2
  GR01_11925 [AKC39128.1]
CBM48+GH13
  GR01_06850 [AKC41201.1]
  GR01_12620 [AKC39226.1]
CBM50
  GR01_11370 [AKC39048.1]
CBM50+CBM50
  GR01_15820 [AKC41507.1]